DNA damage response > nucleotide excision repair (NER) > multi-functional TFIIh complex > core module > subunit TFB1
Lactuca sativa, MapMan bin assignment (PLAZA 5.0)

Identifier: 14.6.3.2.4
Parent bin: DNA damage response > nucleotide excision repair (NER) > multi-functional TFIIh complex > core module

Genes assigned to this bin (3):
- Lsat_1_v5_gn_1_66020
- Lsat_1_v5_gn_2_75840
- Lsat_1_v5_gn_9_33460
